Tetrahydrofolate interconversion in Deferribacter autotrophicus

Class: One-carbon metabolism. Proteins placed by automatic annotation (unreviewed entries).

Member: glycine hydroxymethyltransferase (EC 2.1.2.1). Genes: glyA (FHQ18_10550, A0A5A8F013)
  (6R)-5,10-methylene-5,6,7,8-tetrahydrofolate + glycine + H2O = (6S)-5,6,7,8-tetrahydrofolate + L-serine [RHEA:15481]
Member: methylenetetrahydrofolate reductase (NADH) (EC 1.5.1.54); methylenetetrahydrofolate reductase [NAD(P)H] (EC 1.5.1.20). Genes: metF (FHQ18_09805, A0A5A8F316)
  (6S)-5-methyl-5,6,7,8-tetrahydrofolate + NAD(+) = (6R)-5,10-methylene-5,6,7,8-tetrahydrofolate + NADH + H(+) [RHEA:19821]
Member: methenyltetrahydrofolate cyclohydrolase (EC 3.5.4.9); methylenetetrahydrofolate dehydrogenase (NADP(+)) (EC 1.5.1.5). Genes: folD (FHQ18_02575, A0A5A8F6I5)
  (6R)-5,10-methenyltetrahydrofolate + H2O = (6R)-10-formyltetrahydrofolate + H(+) [RHEA:23700]
  (6R)-5,10-methylene-5,6,7,8-tetrahydrofolate + NADP(+) = (6R)-5,10-methenyltetrahydrofolate + NADPH [RHEA:22812]
